EMBL GEMs Paraburkholderia sacchari LMG 19450: Glycerolipid metabolism
Organism: Paraburkholderia sacchari LMG 19450
3 reactions and 5 genes.
The model file names no subsystems; reactions are grouped by the subsystem or pathway that their identifiers have in BiGG, VMH, KEGG or MetaCyc, so a group may be only a fragment of its pathway.

reaction | equation | compartment | EC | gene rule | PMID
ALCD19y: Alcohol dehydrogenase  glycerol  NADP | D-Glyceraldehyde + H+ + NADPH => Glycerol + NADP+ | cytosol | 1.1.1.72 | WP_035521007.1 | -
DHAK: Dihydroxyacetone kinase | ATP + Dihydroxyacetone => ADP + Dihydroxyacetone phosphate + H+ | cytosol | 2.7.1.29 | WP_035522022.1 or WP_035530120.1 | -
GLYALDDr: D-Glyceraldehyde dehydrogenase | D-Glyceraldehyde + H2O + NAD+ => (R)-Glycerate + 2 H+ + NADH | cytosol | 1.2.1.3 | WP_035523322.1 or WP_035529216.1 | -

Genes: WP_035521007.1, WP_035522022.1, WP_035530120.1, WP_035523322.1, WP_035529216.1